GMP biosynthesis in Actinomadura craniellae

Class: Purine metabolism. Proteins placed by automatic annotation (unreviewed entries).

Sub-pathway: GMP from XMP (L-Gln route)
Step 1 of 1: GMP synthase (glutamine-hydrolyzing) (EC 6.3.5.2). Genes: guaA (DPM19_10180, A0A365H8M4)
  XMP + L-glutamine + ATP + H2O = GMP + L-glutamate + AMP + diphosphate + 2 H(+) [RHEA:11680]
